A KEGG organism pathway
Organism: Mycolicibacterium pallens (Prokaryotes > Bacteria > Actinomycetota > Mycolicibacterium)
The steps and any description are KEGG's general ones. This genome's genes are matched to them by orthology.

## Reactions
- Succinate + Quinone => Fumarate + Hydroquinone. Quinone + Succinate <=> Hydroquinone + Fumarate (R02164, EC 1.3.5.1). Catalysed by succinate dehydrogenase flavoprotein subunit: K0O64_01685, sdhA (K0O64_07040), K0O64_27565; succinate dehydrogenase iron-sulfur subunit: K0O64_01680, K0O64_07035; succinate dehydrogenase cytochrome b subunit: sdhC (K0O64_07050); succinate dehydrogenase membrane anchor subunit: K0O64_07045.
- Ubiquinone + NADH + H+ => Ubiquinol + NAD+. Ubiquinone + NADH + H+ + 4 H+ <=> Ubiquinol + NAD+ + 4 H+ (R11945, EC 7.1.1.2). Catalysed by NADH-quinone oxidoreductase subunit A: K0O64_08270, K0O64_09775; NADH-quinone oxidoreductase subunit B: K0O64_08265, K0O64_09780; NADH-quinone oxidoreductase subunit C: K0O64_08260, K0O64_09785; NADH-quinone oxidoreductase subunit D: K0O64_08255, K0O64_09790; NADH-quinone oxidoreductase subunit E: nuoE (K0O64_08250), nuoE (K0O64_09795); NADH-quinone oxidoreductase subunit F: nuoF (K0O64_08245), nuoF (K0O64_09800); NADH-quinone oxidoreductase subunit G: K0O64_08240, K0O64_09805; NADH-quinone oxidoreductase subunit H: nuoH (K0O64_08235); NADH-quinone oxidoreductase subunit I: nuoI (K0O64_08230), nuoI (K0O64_09825); NADH-quinone oxidoreductase subunit J: K0O64_08225, K0O64_09830; NADH-quinone oxidoreductase subunit K: nuoK (K0O64_08220), nuoK (K0O64_09835); NADH-quinone oxidoreductase subunit L: nuoL (K0O64_08215), nuoL (K0O64_09840); NADH-quinone oxidoreductase subunit M: K0O64_08210, K0O64_09845; NADH-quinone oxidoreductase subunit N: nuoN (K0O64_08205), nuoN (K0O64_09850).

## Other genes on the map
- K0O64_14995: NAD(P)/FAD-dependent oxidoreductase [K03885; EC 1.6.5.9]
- K0O64_16070: NAD(P)/FAD-dependent oxidoreductase [K03885; EC 1.6.5.9]
- K0O64_16420: FAD-dependent oxidoreductase [K03885; EC 1.6.5.9]
- K0O64_23265: FAD-dependent oxidoreductase [K03885; EC 1.6.5.9]
- K0O64_18180: ubiquinol-cytochrome c reductase iron-sulfur subunit [K03890; EC 7.1.1.8]
- K0O64_15220: cytochrome bc complex cytochrome b subunit [K03891; EC 7.1.1.8]
- K0O64_18185: cytochrome bc complex cytochrome b subunit [K03891; EC 7.1.1.8]
- K0O64_18175: cytochrome c [K03889; EC 7.1.1.8]
- K0O64_13270: heme o synthase [K02257; EC 2.5.1.141]
- K0O64_18200: cytochrome c oxidase subunit 4 [K27109; EC 7.1.1.9]
- K0O64_18170: heme-copper oxidase subunit III [K02276; EC 7.1.1.9]
- ctaD (K0O64_08865): cytochrome c oxidase subunit I [K02274; EC 7.1.1.9]
- ctaD (K0O64_09475): cytochrome c oxidase subunit I [K02274; EC 7.1.1.9]
- ctaD (K0O64_11770): cytochrome c oxidase subunit I [K02274; EC 7.1.1.9]
- K0O64_18205: cytochrome c oxidase subunit II [K02275; EC 7.1.1.9]
- K0O64_13285: heme A synthase [K02259; EC 1.17.99.9]
- K0O64_17585: cytochrome ubiquinol oxidase subunit I [K00425; EC 7.1.1.7]
- cydB (K0O64_17590): cytochrome d ubiquinol oxidase subunit II [K00426; EC 7.1.1.7]
- atpA (K0O64_21965): F0F1 ATP synthase subunit alpha [K02111; EC 7.1.2.2, 7.2.2.1]
- atpD (K0O64_21955): F0F1 ATP synthase subunit beta [K02112; EC 7.1.2.2, 7.2.2.1]
- K0O64_21960: F0F1 ATP synthase subunit gamma [K02115]
- K0O64_21970: F0F1 ATP synthase subunit B/delta [K02109]
- K0O64_21950: F0F1 ATP synthase subunit epsilon [K02114]
- K0O64_21985: F0F1 ATP synthase subunit A [K02108]
- K0O64_21975: F0F1 ATP synthase subunit B [K02109]
- K0O64_21980: F0F1 ATP synthase subunit C [K02110]
- K0O64_26355: inorganic diphosphatase [K01507; EC 3.6.1.1]
- K0O64_10115: RNA degradosome polyphosphate kinase [K00937; EC 2.7.4.1]
- ppk2 (K0O64_03375): polyphosphate kinase 2 [K22468; EC 2.7.4.34]
- ppk2 (K0O64_07590): polyphosphate kinase 2 [K22468; EC 2.7.4.34]

The pathway described above: Oxidative phosphorylation - Mycolicibacterium pallens
KEGG pathway mpae00190
Class: Metabolism > Energy metabolism

## Modules complete in this genome
- NADH:quinone oxidoreductase, prokaryotes (M00144)
- Succinate dehydrogenase, prokaryotes (M00149)
- Cytochrome bc1 complex respiratory unit (M00151)
- Cytochrome c oxidase, prokaryotes (M00155)
- F-type ATPase, prokaryotes and chloroplasts (M00157)
